Organism: Paracidovorax avenae ATCC 19860. Proteins placed by automatic annotation (unreviewed entries).

Sub-pathway: dimethylallyl diphosphate from (2E)-4-hydroxy-3-methylbutenyl diphosphate
Step 1 of 1: 4-hydroxy-3-methylbut-2-enyl diphosphate reductase (EC 1.17.7.4). Genes: ispH (Acav_3712, F0Q0T7)
  isopentenyl diphosphate + 2 oxidized [2Fe-2S]-[ferredoxin] + H2O = (2E)-4-hydroxy-3-methylbut-2-enyl diphosphate + 2 reduced [2Fe-2S]-[ferredoxin] + 2 H(+) [RHEA:24488]
  dimethylallyl diphosphate + 2 oxidized [2Fe-2S]-[ferredoxin] + H2O = (2E)-4-hydroxy-3-methylbut-2-enyl diphosphate + 2 reduced [2Fe-2S]-[ferredoxin] + 2 H(+) [RHEA:24825]

Pathway: dimethylallyl diphosphate biosynthesis (isoprenoid biosynthesis) in Paracidovorax avenae ATCC 19860.
